Organism: Chlamydomonas reinhardtii
Source: MapMan bin assignment (PLAZA 5.0)

Component SecA1 (1):
- CHLRE_12g517900v5 (uncharacterized protein)

Component SecY1 (1):
CHLRE_16g681900v5

Component SecE1 (1):
CHLRE_10g457650v5

MapMan bin: Protein translocation > chloroplast > thylakoid membrane Sec1 translocation system
Identifier: 23.1.5
Parent bin: Protein translocation > chloroplast
Child terms with annotated genes: Protein translocation > chloroplast > thylakoid membrane Sec1 translocation system > component SecA1 (1); Protein translocation > chloroplast > thylakoid membrane Sec1 translocation system > component SecY1 (1); Protein translocation > chloroplast > thylakoid membrane Sec1 translocation system > component SecE1 (1)
